Organism: Volvox carteri. PlantSEED functional roles with their genes and reactions; genes were assigned by protein similarity to curated Arabidopsis enzymes.

Pyruvate kinase (EC 2.7.1.40)
  genes: Vocar20002969m, Vocar20010339m, Vocar20011242m, Vocar20014899m, Vocar20004272m, Vocar20007468m
  ATP + Pyruvate <=> ADP + Phosphoenolpyruvate + H+
Phosphoenolpyruvate carboxylase (EC 4.1.1.31)
  genes: Vocar20007905m, Vocar20000255m
  Phosphoenolpyruvate + H2CO3 => Phosphate + Oxaloacetate
Phosphoenolpyruvate carboxykinase [ATP] (EC 4.1.1.49)
  genes: Vocar20004736m, Vocar20003071m, Vocar20003175m
  ATP + Oxaloacetate <=> ADP + CO2 + Phosphoenolpyruvate
Enolase (EC 4.2.1.11)
  genes: Vocar20013958m
  2-Phospho-D-glycerate <=> H2O + Phosphoenolpyruvate
Pyruvate,phosphate dikinase (EC 2.7.9.1)
  genes: Vocar20011235m, Vocar20013779m
  ATP + Phosphate + Pyruvate <=> PPi + AMP + Phosphoenolpyruvate + H+
NADP-dependent malic enzyme (EC 1.1.1.40)
  genes: Vocar20003501m, Vocar20001398m
  NADP + L-Malate <=> NADPH + CO2 + Pyruvate
Malate dehydrogenase (EC 1.1.1.37)
  genes: Vocar20013304m, Vocar20004984m, Vocar20003387m, Vocar20013773m
  NAD + L-Malate <=> NADH + Oxaloacetate + H+
Glycerol-3-phosphate dehydrogenase [NAD+] (EC 1.1.1.8)
  genes: Vocar20000873m, Vocar20000874m
  NAD + Glycerol-3-phosphate <=> NADH + H+ + Glycerone-phosphate
Fructose-bisphosphate aldolase class I (EC 4.1.2.13)
  genes: Vocar20004315m, Vocar20007428m, Vocar20001339m, Vocar20003622m
  beta-D-Fructose 1,6-bisphosphate <=> Glycerone-phosphate + Glyceraldehyde3-phosphate
  Sedoheptulose 1,7-bisphosphate <=> Glycerone-phosphate + D-Erythrose4-phosphate
Triosephosphate isomerase (EC 5.3.1.1)
  genes: Vocar20008595m
  Glyceraldehyde3-phosphate <=> Glycerone-phosphate
Non-phosphorylating glyceraldehyde-3-phosphate dehydrogenase (NADP) (EC 1.2.1.9)
  genes: Vocar20009917m
  H2O + NADP + Glyceraldehyde3-phosphate => NADPH + 2 H+ + 3-Phosphoglycerate
Phosphoglycerate kinase (EC 2.7.2.3)
  genes: Vocar20013032m, Vocar20000403m
  ATP + 3-Phosphoglycerate <=> ADP + 1,3-Bisphospho-D-glycerate
NAD-dependent glyceraldehyde-3-phosphate dehydrogenase (EC 1.2.1.12)
  genes: Vocar20013249m, Vocar20007265m
  NAD + Phosphate + Glyceraldehyde3-phosphate <=> NADH + H+ + 1,3-Bisphospho-D-glycerate
NADPH-dependent glyceraldehyde-3-phosphate dehydrogenase (EC 1.2.1.13)
  genes: Vocar20007265m
  NADP + Phosphate + Glyceraldehyde3-phosphate <=> NADPH + H+ + 1,3-Bisphospho-D-glycerate
Protein CP12, regulation of Calvin cycle via association/dissociation of PRK/CP12/GAPDH complex
  genes: Vocar20011034m
  NADP + Phosphate + Glyceraldehyde3-phosphate <=> NADPH + H+ + 1,3-Bisphospho-D-glycerate
  ATP + D-Ribulose5-phosphate <=> ADP + H+ + D-Ribulose 1,5-bisphosphate
2,3-bisphosphoglycerate-dependent phosphoglycerate mutase (EC 5.4.2.11)
  genes: Vocar20010050m
  2-Phospho-D-glycerate <=> 3-Phosphoglycerate
2,3-bisphosphoglycerate-independent phosphoglycerate mutase (EC 5.4.2.12)
  genes: Vocar20003862m, Vocar20002863m, Vocar20005811m
  2-Phospho-D-glycerate <=> 3-Phosphoglycerate
Hexokinase (EC 2.7.1.1)
  genes: Vocar20004911m
  ATP + beta-D-Glucose <=> ADP + H+ + beta-D-Glucose 6-phosphate
  ATP + MANNOSE <=> ADP + H+ + D-mannose-6-phosphate
  ATP + alpha-D-Galactose <=> ADP + H+ + D-Galactose 1-phosphate
  ATP + alpha-D-Glucose <=> ADP + H+ + alpha-D-Glucose 6-phosphate
  ATP + beta-D-Fructose <=> ADP + H+ + beta-D-Fructose 6-phosphate
Glucose-6-phosphate isomerase (EC 5.3.1.9)
  genes: Vocar20007855m
  beta-D-Glucose 6-phosphate <=> D-fructose-6-phosphate
  alpha-D-Glucose 6-phosphate <=> beta-D-Fructose 6-phosphate
Glycerol-3-phosphate dehydrogenase (EC 1.1.5.3)
  genes: Vocar20009673m
  Glycerol-3-phosphate + Ubiquinone-8 => Glycerone-phosphate + Ubiquinol-8
Fructose-1,6-bisphosphatase, type I (EC 3.1.3.11)
  genes: Vocar20000789m
  H2O + beta-D-Fructose 1,6-bisphosphate <=> Phosphate + beta-D-Fructose 6-phosphate
6-phosphofructokinase (EC 2.7.1.11)
  genes: Vocar20006307m, Vocar20003037m
  ATP + beta-D-Fructose 6-phosphate <=> ADP + H+ + beta-D-Fructose 1,6-bisphosphate
Sugar-terminal-phosphatase (EC 3.1.3.9/ EC 3.1.3.58)
  genes: Vocar20011493m, Vocar20014369m
  H2O + alpha-D-Glucose 6-phosphate => Phosphate + alpha-D-Glucose

PlantSEED subsystem: Glycolysis and Gluconeogenesis.
Class: Central Carbon
MetaCyc pathways covered: gluconeogenesis I; glycolysis I (from glucose 6-phosphate); glycolysis IV (plant cytosol); glycolysis II (from fructose 6-phosphate); glycerol-3-phosphate shuttle